A KEGG organism pathway
Organism: Kosakonia radicincitans (Prokaryotes > Bacteria > Enterobacteria > Kosakonia)
Derived from the reference map by orthology, which does not show that the pathway is active here.

[Reaction sequence 1]
Step 1: D-Fructose 6-phosphate <=> D-Mannose 6-phosphate. D-Mannose 6-phosphate <=> D-Fructose 6-phosphate (R00772, EC 5.3.1.8). Catalysed by mannose-6-phosphate isomerase: A3780_09965.
Step 2: D-Mannose 6-phosphate <=> D-Mannose 1-phosphate (R01818, EC 5.4.2.8). Catalysed by phosphomannomutase: A3780_15020.
Step 3: D-Mannose 1-phosphate => GDP-mannose. GTP + D-Mannose 1-phosphate <=> Diphosphate + GDP-mannose (R00885, EC 2.7.7.13). Catalysed by mannose-1-phosphate guanylyltransferase: cpsB (A3780_15025).

[Reaction sequence 2]
Step 1: GDP-mannose => GDP-4-dehydro-6-deoxy-D-mannose. GDP-mannose <=> GDP-4-dehydro-6-deoxy-D-mannose + H2O (R00888, EC 4.2.1.47). Catalysed by GDPmannose 4,6-dehydratase: A3780_15045.
Step 2: GDP-4-dehydro-6-deoxy-D-mannose => GDP-L-fucose. GDP-L-fucose + NADP+ <=> GDP-4-dehydro-6-deoxy-D-mannose + NADPH + H+ (R05692, EC 1.1.1.271). Catalysed by GDP-L-fucose synthase: A3780_15040.

[Further reactions]
* D-Fructose => D-Fructose 6-phosphate. ATP + D-Fructose <=> ADP + D-Fructose 6-phosphate (R00760, EC 2.7.1.4). Catalysed by fructokinase: A3780_04250, A3780_18255, A3780_18505.
* D-Fructose 6-phosphate => D-Fructose 1,6-bisphosphate. ATP + D-Fructose 6-phosphate <=> ADP + D-Fructose 1,6-bisphosphate (R00756, EC 2.7.1.11). Catalysed by 6-phosphofructokinase 1: A3780_25210; 6-phosphofructokinase 2: A3780_09415.
* D-Fructose 1,6-bisphosphate => D-Fructose 6-phosphate. D-Fructose 1,6-bisphosphate + H2O <=> D-Fructose 6-phosphate + Orthophosphate (R00762, EC 3.1.3.11). Catalysed by fructose-1,6-bisphosphatase II: A3780_25250; fructose-1,6-bisphosphatase I: A3780_01130.
* D-Fructose 1,6-bisphosphate <=> D-Glyceraldehyde 3-phosphate. D-Fructose 1,6-bisphosphate <=> Glycerone phosphate + D-Glyceraldehyde 3-phosphate (R01068, EC 4.1.2.13). Catalysed by fructose-bisphosphate aldolase, class II: A3780_00340, A3780_18510, A3780_18515, A3780_20035; fructose-bisphosphate aldolase, class I: A3780_15195.
* D-Glyceraldehyde 3-phosphate <=> Glycerone phosphate (R01015, EC 5.3.1.1). Catalysed by triosephosphate isomerase (TIM): A3780_25230.
* D-Fructose 1-phosphate <=> Glycerone phosphate + D-Glyceraldehyde (R02568, EC 4.1.2.13). Catalysed by fructose-bisphosphate aldolase, class II: A3780_00340, A3780_18510, A3780_18515, A3780_20035; fructose-bisphosphate aldolase, class I: A3780_15195.
* D-Fructose 1-phosphate => D-Fructose 1,6-bisphosphate. ATP + D-Fructose 1-phosphate <=> ADP + D-Fructose 1,6-bisphosphate (R13203, EC 2.7.1.56). Catalysed by 1-phosphofructokinase: fruK (A3780_15555).
* D-Fructose => D-Fructose 1-phosphate. Protein N(pi)-phospho-L-histidine + D-Fructose <=> Protein histidine + D-Fructose 1-phosphate (R03232, EC 2.7.1.202). Catalysed by fructose PTS system EIIA component: A3780_18530; fructose PTS system EIIB component: A3780_18525; fructose PTS system EIIBC or EIIC component: A3780_15550, A3780_18520.
* D-Mannose => D-Mannose 6-phosphate. Protein N(pi)-phospho-L-histidine + D-Mannose <=> Protein histidine + D-Mannose 6-phosphate (R02630, EC 2.7.1.191). Catalysed by mannose PTS system EIIAB component: A3780_13540; mannose PTS system EIIC component: A3780_13545; mannose PTS system EIID component: A3780_13550.
* (Alginate)n <=> Oligouronide with 4-deoxy-alpha-L-erythro-hex-4-enopyranuronosyl group (R03706, EC 4.2.2.3). Catalysed by poly(beta-D-mannuronate) lyase: A3780_11145.
* 2-(alpha-D-Mannosyl)-3-phosphoglycerate => 2-O-(alpha-D-Mannosyl)-D-glycerate. 2-(alpha-D-Mannosyl)-3-phosphoglycerate + H2O <=> 2-O-(alpha-D-Mannosyl)-D-glycerate + Orthophosphate (R05790, EC 3.1.3.70). Catalysed by mannosyl-3-phosphoglycerate phosphatase: A3780_14285, A3780_14505.
* L-Rhamnose <=> L-Rhamnulose (R02437, EC 5.3.1.14). Catalysed by L-rhamnose isomerase: A3780_25120.
* L-Rhamnulose => L-Rhamnulose 1-phosphate. ATP + L-Rhamnulose <=> ADP + L-Rhamnulose 1-phosphate (R03014, EC 2.7.1.5). Catalysed by rhamnulokinase: A3780_25125.
* L-Rhamnulose 1-phosphate => (S)-Lactaldehyde + Glycerone phosphate. L-Rhamnulose 1-phosphate <=> Glycerone phosphate + (S)-Lactaldehyde (R02263, EC 4.1.2.19). Catalysed by rhamnulose-1-phosphate aldolase: A3780_25115.
* alpha-D-Glucose <=> D-Fructose (R00878, EC 5.3.1.5). Catalysed by xylose isomerase: A3780_23960.
* D-Sorbitol => Sorbitol 6-phosphate. Protein N(pi)-phospho-L-histidine + D-Sorbitol <=> Protein histidine + Sorbitol 6-phosphate (R05820, EC 2.7.1.198). Catalysed by glucitol/sorbitol PTS system EIIA component: A3780_18555; glucitol/sorbitol PTS system EIIB component: srlE (A3780_18550); glucitol/sorbitol PTS system EIIC component: srlA (A3780_18545).
* Sorbitol 6-phosphate <=> D-Fructose 6-phosphate. Sorbitol 6-phosphate + NAD+ <=> D-Fructose 6-phosphate + NADH + H+ (R07133, EC 1.1.1.140). Catalysed by sorbitol-6-phosphate 2-dehydrogenase: A3780_18560.
* D-Allose => D-Allose 6-phosphate. ATP + D-Allose <=> ADP + D-Allose 6-phosphate (R03576, EC 2.7.1.55). Catalysed by allose kinase: A3780_00370.
* D-Allose 6-phosphate <=> D-Allulose 6-phosphate (R09030, EC 5.3.1.6). Catalysed by ribose 5-phosphate isomerase B: A3780_00400.
* D-Allulose 6-phosphate <=> D-Fructose 6-phosphate (R09031, EC 5.1.3.-). Catalysed by D-allulose-6-phosphate 3-epimerase: A3780_00375.
* D-Mannitol 1-phosphate <=> D-Fructose 6-phosphate. D-Mannitol 1-phosphate + NAD+ <=> D-Fructose 6-phosphate + NADH + H+ (R00758, EC 1.1.1.17). Catalysed by mannitol-1-phosphate 5-dehydrogenase: A3780_24025.
* D-Mannitol 1-phosphate <=> Mannitol. D-Mannitol 1-phosphate + H2O <=> Mannitol + Orthophosphate (R02167, EC 3.1.3.22). Catalysed by mannitol-1-/sugar-/sorbitol-6-phosphatase: A3780_15935; mannitol-1-/sugar-/sorbitol-6-/2-deoxyglucose-6-phosphatase: A3780_09395.
* Mannitol => D-Mannitol 1-phosphate. Protein N(pi)-phospho-L-histidine + Mannitol <=> Protein histidine + D-Mannitol 1-phosphate (R02704, EC 2.7.1.197). Catalysed by mannitol PTS system EIICBA or EIICB component: A3780_24020.

This pathway is Fructose and mannose metabolism - Kosakonia radicincitans.
KEGG pathway krd00051
Class: Metabolism > Carbohydrate metabolism

[Modules complete in this genome]
* GDP-L-Fuc biosynthesis, GDP-Man => GDP-L-Fuc (M01016)
* GDP-Man biosynthesis, Fru-6P => GDP-Man (M01000)
